Organism: Homo sapiens

Components:
DOC2A (Double C2-like domain-containing protein alpha, UniProt Q14183)
DOC2B (Double C2-like domain-containing protein beta, UniProt Q14184)
KCTD21 (BTB/POZ domain-containing protein KCTD21, UniProt Q4G0X4)
FAM209A (Protein FAM209A, UniProt Q5JX71)
UBASH3B (Ubiquitin-associated and SH3 domain-containing protein B, UniProt Q8TF42)
MSRA (Mitochondrial peptide methionine sulfoxide reductase, UniProt Q9UJ68)
RPH3A (Rabphilin-3A, UniProt Q9Y2J0)

hu.MAP: huMAP3_13828.1
Evidence: machine learning method evidence used in automatic assertion (ECO:0008004)

Complex: Predicted complex DOC2A-DOC2B-FAM209A-KCTD21 and others
Complex Portal accession: CPX-17834